Organism: Brucella daejeonensis. Proteins placed by automatic annotation (unreviewed entries).

Sub-pathway: FAD from FMN
Step 1 of 1: FAD synthase (EC 2.7.7.2); riboflavin kinase (EC 2.7.1.26). Genes: FHS76_000976 (A0A7W9EKC0)
  FMN + ATP + H(+) = FAD + diphosphate [RHEA:17237]
  riboflavin + ATP = FMN + ADP + H(+) [RHEA:14357]

Pathway: FAD biosynthesis (cofactor biosynthesis) in Brucella daejeonensis.
